Photosynthesis > photophosphorylation > photosystem I > assembly and maintenance > assembly factor (HCF101)
Aquilegia oxysepala, MapMan bin assignment (PLAZA 5.0)

Identifier: 1.1.4.3.1
Parent bin: Photosynthesis > photophosphorylation > photosystem I > assembly and maintenance

Genes assigned to this bin (1):
- Aqoxy7G01822
